# Cell cycle organisation > organellar DNA replication > genome stability maintenance > DNA translocase (RecG)

Organism: Carica papaya
Source: MapMan bin assignment (PLAZA 5.0)

Genes assigned to this bin (1):
- Cpa.g.sc65.142

Identifier: 13.5.8.2
Parent bin: Cell cycle organisation > organellar DNA replication > genome stability maintenance
